Gut microbiome atlas model msp_0394: D-Alanine metabolism
Organism: unclassified Parabacteroides (metagenomic species pangenome msp_0394)
3 reactions.
The model file names no subsystems; reactions are grouped by the subsystem or pathway that their identifiers have in BiGG, VMH, KEGG or MetaCyc, so a group may be only a fragment of its pathway.

1. L-Alanine racemase (rxn00283), EC 5.1.1.1
   L-Alanine ⇌ D-Alanine  (cytosol)

2. D-Alanine:2-oxoglutarate aminotransferase (rxn00849), EC 2.6.1.21
   2-Oxoglutarate + D-Alanine ⇌ Pyruvate + D-Glutamate  (cytosol)

3. D-AlanineD-Alanine ligase (ADP-forming) (rxn00851), EC 6.3.2.4
   ATP + 2 D-Alanine → ADP + Phosphate + H+ + Ala-Ala  (cytosol)